Organism: Fervidobacterium thailandense. Proteins placed by automatic annotation (unreviewed entries).

Sub-pathway: N(1)-(5-phospho-D-ribosyl)glycinamide from 5-phospho-alpha-D-ribose 1-diphosphate
Step 1 of 2: amidophosphoribosyltransferase (EC 2.4.2.14). Genes: purF (A4H02_06185, A0A1E3G1Z3)
  5-phospho-beta-D-ribosylamine + L-glutamate + diphosphate = 5-phospho-alpha-D-ribose 1-diphosphate + L-glutamine + H2O [RHEA:14905]

Sub-pathway: N(2)-formyl-N(1)-(5-phospho-D-ribosyl)glycinamide from N(1)-(5-phospho-D-ribosyl)glycinamide (10-formyl THF route)
Step 1 of 1: phosphoribosylglycinamide formyltransferase 1 (EC 2.1.2.2). Genes: purN (A4H02_06180, A0A1E3G1X8)
  N(1)-(5-phospho-beta-D-ribosyl)glycinamide + (6R)-10-formyltetrahydrofolate = N(2)-formyl-N(1)-(5-phospho-beta-D-ribosyl)glycinamide + (6S)-5,6,7,8-tetrahydrofolate + H(+) [RHEA:15053]

Sub-pathway: 5-amino-1-(5-phospho-D-ribosyl)imidazole from N(2)-formyl-N(1)-(5-phospho-D-ribosyl)glycinamide
Step 1 of 2: phosphoribosylformylglycinamidine synthase (EC 6.3.5.3). Genes: purS (A4H02_05590, A0A1E3G229), purL (A4H02_05600, A0A1E3G3R7)
  N(2)-formyl-N(1)-(5-phospho-beta-D-ribosyl)glycinamide + L-glutamine + ATP + H2O = 2-formamido-N(1)-(5-O-phospho-beta-D-ribosyl)acetamidine + L-glutamate + ADP + phosphate + H(+) [RHEA:17129]
Step 1 of 2: phosphoribosylformylglycinamidine synthase (EC 6.3.5.3); glutaminase (EC 3.5.1.2). Genes: purQ (A4H02_05595, A0A1E3G232)
  N(2)-formyl-N(1)-(5-phospho-beta-D-ribosyl)glycinamide + L-glutamine + ATP + H2O = 2-formamido-N(1)-(5-O-phospho-beta-D-ribosyl)acetamidine + L-glutamate + ADP + phosphate + H(+) [RHEA:17129]
  L-glutamine + H2O = L-glutamate + NH4(+) [RHEA:15889]
Step 2 of 2: phosphoribosylformylglycinamidine cyclo-ligase (EC 6.3.3.1). Genes: A4H02_06165 (A0A1E3G252)
  2-formamido-N(1)-(5-O-phospho-beta-D-ribosyl)acetamidine + ATP = 5-amino-1-(5-phospho-beta-D-ribosyl)imidazole + ADP + phosphate + H(+) [RHEA:23032]

Sub-pathway: 5-amino-1-(5-phospho-D-ribosyl)imidazole-4-carboxylate from 5-amino-1-(5-phospho-D-ribosyl)imidazole (N5-CAIR route)
Step 1 of 2: 5-(carboxyamino)imidazole ribonucleotide synthase (EC 6.3.4.18). Genes: purK (A4H02_05575, A0A1E3G3A8)
  5-amino-1-(5-phospho-beta-D-ribosyl)imidazole + hydrogencarbonate + ATP = 5-carboxyamino-1-(5-phospho-D-ribosyl)imidazole + ADP + phosphate + 2 H(+) [RHEA:19317]
Step 2 of 2: 5-(carboxyamino)imidazole ribonucleotide mutase (EC 5.4.99.18). Genes: purE (A4H02_05580, A0A1E3G214)
  5-carboxyamino-1-(5-phospho-D-ribosyl)imidazole + H(+) = 5-amino-1-(5-phospho-D-ribosyl)imidazole-4-carboxylate [RHEA:13193]

Sub-pathway: 5-amino-1-(5-phospho-D-ribosyl)imidazole-4-carboxamide from 5-amino-1-(5-phospho-D-ribosyl)imidazole-4-carboxylate
Step 1 of 2: phosphoribosylaminoimidazolesuccinocarboxamide synthase (EC 6.3.2.6). Genes: purC (A4H02_05585, A0A1E3G234)
  5-amino-1-(5-phospho-D-ribosyl)imidazole-4-carboxylate + L-aspartate + ATP = (2S)-2-[5-amino-1-(5-phospho-beta-D-ribosyl)imidazole-4-carboxamido]succinate + ADP + phosphate + 2 H(+) [RHEA:22628]
Step 2 of 2: adenylosuccinate lyase (EC 4.3.2.2). Genes: A4H02_02050 (A0A1E3G4A1)
  (2S)-2-[5-amino-1-(5-phospho-beta-D-ribosyl)imidazole-4-carboxamido]succinate = 5-amino-1-(5-phospho-beta-D-ribosyl)imidazole-4-carboxamide + fumarate [RHEA:23920]
  N(6)-(1,2-dicarboxyethyl)-AMP = fumarate + AMP [RHEA:16853]

Not placed at a step:
Other members. Genes: A4H02_06170 (A0A1E3G366)

Pathway: IMP biosynthesis via de novo pathway (purine metabolism) in Fervidobacterium thailandense.
